Pathway: Chagas disease - Leishmania enriettii
KEGG pathway lenr05142
Organism: Leishmania enriettii (Eukaryotes > Protists > Euglenozoa > Kinetoplasts)
Derived from the reference map by orthology, which does not show that the pathway is active here.
Class: Human Diseases > Infectious disease: parasitic

## Genes
  CUR178_04690 (94171905): phosphatidylinositol-4,5-bisphosphate 3-kinase catalytic subunit alpha/beta/delta [K00922; EC 2.7.1.153]
  CUR178_07211 (94174370): oligopeptidase B [K01354; EC 3.4.21.83]
  CUR178_05841 (94173030): serine/threonine-protein phosphatase 2A regulatory subunit A [K03456]
  CUR178_01901 (94169177): mitogen-activated protein kinase 1/3 [K04371; EC 2.7.11.24]
  CUR178_02942 (94170192): mitogen-activated protein kinase 1/3 [K04371; EC 2.7.11.24]
  CUR178_03202 (94170448): mitogen-activated protein kinase 1/3 [K04371; EC 2.7.11.24]
  CUR178_06505 (94173684): mitogen-activated protein kinase 1/3 [K04371; EC 2.7.11.24]
  CUR178_05237 (94172440): serine/threonine-protein phosphatase 2A catalytic subunit [K04382; EC 3.1.3.16]
  CUR178_02829 (94170085): calreticulin [K08057]
  CUR178_01777 (94169055): hypothetical protein [K13729]
